Organism: Halogeometricum borinquense DSM 11551, genome GCF_000172995.2 (Euryarchaeota); 5 of 9 orthologous groups of one pathway present.

- FolE2, GTP cyclohydrolase II (COG1469; EC 3.5.4.16): HBOR_RS03665 (WP_006055073.1, 310 aa)
  GTP + H2O = 7,8-dihydroneopterin 3'-triphosphate + formate + H(+)
- NIF3, GTP cyclohydrolase II (COG0327; EC 3.5.4.16): HBOR_RS03430 (WP_006055122.1, 254 aa)
  GTP + H2O = 7,8-dihydroneopterin 3'-triphosphate + formate + H(+)
- FolP, Dihydropteroate synthase (COG0294; EC 2.5.1.15): HBOR_RS06920 (WP_006054245.1, 388 aa), HBOR_RS10990 (WP_006056707.1, 834 aa)
  (7,8-dihydropterin-6-yl)methyl diphosphate + 4-aminobenzoate = 7,8-dihydropteroate + diphosphate
- FolC, Folylpolyglutamate synthase/Dihydrofolate synthase (COG0285; EC 6.3.2.12;EC 6.3.2.17): HBOR_RS10990 (WP_006056707.1, 834 aa)
  7,8-dihydropteroate + L-glutamate + ATP = 7,8-dihydrofolate + ADP + phosphate + H(+); (6S)-5,6,7,8-tetrahydrofolyl-(gamma-L-Glu)(n) + L-glutamate + ATP = (6S)-5,6,7,8-tetrahydrofolyl-(gamma-L-Glu)(n+1) + ADP + phosphate + H(+)
- FolA, Dihydrofolate reductase (COG0262; EC 1.5.1.3): HBOR_RS06980 (WP_006054257.1, 183 aa)
  (6S)-5,6,7,8-tetrahydrofolate + NADP(+) = 7,8-dihydrofolate + NADPH + H(+)
Not found in this genome: FolE (COG0302), PhoA (COG1785), FolB (COG1539), FolK (COG0801)

Pathway or system: Folate biosynthesis.
